Cysteine and methionine metabolism - Pajaroellobacter abortibovis
KEGG pathway pabo00270
Organism: Pajaroellobacter abortibovis (Prokaryotes > Bacteria > Myxococcota > Pajaroellobacter)
Projected from a reference pathway through KEGG orthologs, so not all of it need apply to this organism.
Class: Metabolism > Amino acid metabolism

Cysteine and methionine are sulfur-containing amino acids. Cysteine is synthesized from serine through different pathways in different organism groups. In bacteria and plants, cysteine is converted from serine (via acetylserine) by transfer of hydrogen sulfide. In animals, methionine-derived homocysteine is used as sulfur source and its condensation product with serine (cystathionine) is converted to cysteine. Cysteine is metabolized to pyruvate in multiple routes. Methionine is an essential amino acid, which animals cannot synthesize. In bacteria and plants, methionine is synthesized from aspartate. S-Adenosylmethionine (SAM), synthesized from methionine and ATP, is a methyl group donor in many important transfer reactions including DNA methylation for regulation of gene expression. SAM may also be used to regenerate methionine in the methionine salvage pathway.

## Methionine degradation (module M00035, partly present)
(1) L-Methionine => S-Adenosyl-L-methionine. Orthophosphate + Diphosphate + S-Adenosyl-L-methionine <=> ATP + L-Methionine + H2O (R00177, EC 2.5.1.6). Catalysed by S-adenosylmethionine synthetase: BCY86_00980.
(2) S-Adenosyl-L-methionine => S-Adenosyl-L-homocysteine. Reaction R04858. No gene is listed for this step.
(3) S-Adenosyl-L-homocysteine => L-Homocysteine. S-Adenosyl-L-homocysteine + H2O <=> Adenosine + L-Homocysteine (R00192, EC 3.13.2.1). Catalysed by adenosylhomocysteinase: BCY86_05795.
(4) L-Serine + L-Homocysteine => L-Cystathionine. Reaction R01290. No gene is listed for this step.

## Further reactions
  5'-Methylthioadenosine => S-Methyl-5-thio-D-ribose 1-phosphate. 5'-Methylthioadenosine + Orthophosphate <=> Adenine + S-Methyl-5-thio-D-ribose 1-phosphate (R01402, EC 2.4.2.28). Catalysed by purine-nucleoside/S-methyl-5'-thioadenosine phosphorylase / adenosine deaminase: BCY86_00025.
  L-Aspartate => 4-Phospho-L-aspartate. ATP + L-Aspartate <=> ADP + 4-Phospho-L-aspartate (R00480, EC 2.7.2.4). Catalysed by aspartate kinase: BCY86_05390.
  4-Phospho-L-aspartate => L-Aspartate 4-semialdehyde. L-Aspartate 4-semialdehyde + Orthophosphate + NADP+ <=> 4-Phospho-L-aspartate + NADPH + H+ (R02291, EC 1.2.1.11). Catalysed by aspartate-semialdehyde dehydrogenase: BCY86_07795.
  2-Oxobutanoate <=> (S)-2-Aminobutanoate. (S)-2-Aminobutanoate + 2-Oxoglutarate <=> 2-Oxobutanoate + L-Glutamate (R10991, EC 2.6.1.42). Catalysed by branched-chain amino acid aminotransferase: BCY86_07285.
  (S)-2-Aminobutanoate => gamma-L-Glutamyl-L-2-aminobutyrate. ATP + L-Glutamate + (S)-2-Aminobutanoate <=> ADP + Orthophosphate + gamma-L-Glutamyl-L-2-aminobutyrate (R10993, EC 6.3.2.2). Catalysed by glutamate---cysteine ligase: BCY86_06255.
  3-Sulfino-L-alanine => 3-Sulfinylpyruvate. 3-Sulfino-L-alanine + 2-Oxoglutarate <=> 3-Sulfinylpyruvate + L-Glutamate (R02619, EC 2.6.1.1). Catalysed by aspartate aminotransferase: BCY86_02455.
  L-Cysteine <=> Mercaptopyruvate. L-Cysteine + 2-Oxoglutarate <=> Mercaptopyruvate + Glutamate (R00896, EC 2.6.1.1). Catalysed by aspartate aminotransferase: BCY86_02455.
  L-Cysteate <=> 3-Sulfopyruvate. L-Cysteate + 2-Oxoglutarate <=> 3-Sulfopyruvate + L-Glutamate (R02433, EC 2.6.1.1). Catalysed by aspartate aminotransferase: BCY86_02455.
  O-Phospho-L-serine <=> 3-Phosphonooxypyruvate. O-Phospho-L-serine + 2-Oxoglutarate <=> 3-Phosphonooxypyruvate + L-Glutamate (R04173, EC 2.6.1.52). Catalysed by phosphoserine aminotransferase: BCY86_05820.
  3-Phosphonooxypyruvate <=> 3-Phospho-D-glycerate. 3-Phospho-D-glycerate + NAD+ <=> 3-Phosphonooxypyruvate + NADH + H+ (R01513, EC 1.1.1.95). Catalysed by D-3-phosphoglycerate dehydrogenase / 2-oxoglutarate reductase: BCY86_01485.
  (2R)-3-Sulfolactate <=> 3-Sulfopyruvate. (2R)-3-Sulfolactate + NAD+ <=> 3-Sulfopyruvate + NADH + H+ (R07136, EC 1.1.1.37). Catalysed by malate dehydrogenase: BCY86_05995.

## Compounds on the reference map, across all species
S-Adenosyl-L-methionine; S-Adenosyl-L-homocysteine; Pyruvate; L-Alanine; L-Aspartate; Glutathione; Sulfate; L-Serine; L-Methionine; Sulfite; L-Cysteine; 2-Oxobutanoate; L-Homocysteine; 5'-Methylthioadenosine; 3-Phospho-D-glycerate; L-Homoserine; Hydrogen sulfide; Methanethiol; L-Aspartate 4-semialdehyde; L-Cystine; L-Cysteate; 3-Sulfino-L-alanine; D-Cysteine; Mercaptopyruvate; O-Acetyl-L-serine; O-Phospho-L-serine; O-Acetyl-L-homoserine; O-Succinyl-L-homoserine; S-Adenosylmethioninamine; 4-Methylthio-2-oxobutanoic acid; 1-Aminocyclopropane-1-carboxylate; L-Homocystine; Thiocysteine; Dehydroalanine; L-Cystathionine; (S)-2-Aminobutanoate; L-Methionine S-oxide; 4-Phospho-L-aspartate; 5-Methylthio-D-ribose; N-Formylmethionine; 3-Phosphonooxypyruvate; S-Inosyl-L-homocysteine; S-Ribosyl-L-homocysteine; S-Methyl-5-thio-D-ribose 1-phosphate; S-Methyl-5-thio-D-ribulose 1-phosphate; Nicotianamine; Aminoacyl-L-methionine; S-Glutathionyl-L-cysteine; 3-Sulfinylpyruvate; 3-Sulfopyruvate; 3-Mercaptolactate; S-Sulfo-L-cysteine; Ethylene; 3-(Methylthio)propanoate; Sulfur dioxide; 1-Deoxy-D-xylulose 5-phosphate; HSO3-; (S)-3-Sulfolactate; (2R)-3-Sulfolactate; 1,2-Dihydroxy-5-(methylthio)pent-1-en-3-one; 2,3-Diketo-5-methylthiopentyl-1-phosphate; 2-Hydroxy-3-keto-5-methylthiopentenyl-1-phosphate; N-Acyl-L-homoserine lactone; 5'-S-Methyl-5'-thioinosine; gamma-L-Glutamyl-L-2-aminobutyrate; Ophthalmate; S-Methyl-1-thio-D-xylulose 5-phosphate

## Related pathways
  Glycolysis / Gluconeogenesis; Alanine, aspartate and glutamate metabolism; Glycine, serine and threonine metabolism; Valine, leucine and isoleucine biosynthesis; Glutathione metabolism; Pyruvate metabolism; Propanoate metabolism; Pantothenate and CoA biosynthesis; Terpenoid backbone biosynthesis
